L-isoleucine biosynthesis in Bifidobacterium simiarum

Class: Amino-acid biosynthesis. Proteins placed by automatic annotation (unreviewed entries).

Sub-pathway: L-isoleucine from 2-oxobutanoate
Step 1 of 4: acetolactate synthase (EC 2.2.1.6). Genes: CSQ87_02200 (A0A2M9HFW6), CSQ87_02205 (A0A2M9HFX5)
  2 pyruvate + H(+) = (2S)-2-acetolactate + CO2 [RHEA:25249]
Step 2 of 4: ketol-acid reductoisomerase (NADP(+)) (EC 1.1.1.86); ketol-acid reductoisomerase [NAD(P)(+)] (EC 1.1.1.383). Genes: ilvC (CSQ87_03135, A0A2M9HGB4), ilvC (CSQ87_03140, A0A2M9HGH5)
  (2R)-2,3-dihydroxy-3-methylbutanoate + NADP(+) = (2S)-2-acetolactate + NADPH + H(+) [RHEA:22068]
  (2R,3R)-2,3-dihydroxy-3-methylpentanoate + NADP(+) = (S)-2-ethyl-2-hydroxy-3-oxobutanoate + NADPH + H(+) [RHEA:13493]
Step 3 of 4: dihydroxy-acid dehydratase (EC 4.2.1.9). Genes: ilvD (CSQ87_00175, A0A2M9HGQ0)
  (2R)-2,3-dihydroxy-3-methylbutanoate = 3-methyl-2-oxobutanoate + H2O [RHEA:24809]
  (2R,3R)-2,3-dihydroxy-3-methylpentanoate = (S)-3-methyl-2-oxopentanoate + H2O [RHEA:27694]
Step 4 of 4: branched-chain-amino-acid transaminase (EC 2.6.1.42). Genes: CSQ87_09635 (A0A2M9HCJ3)
  L-leucine + 2-oxoglutarate = 4-methyl-2-oxopentanoate + L-glutamate [RHEA:18321]
  L-isoleucine + 2-oxoglutarate = (S)-3-methyl-2-oxopentanoate + L-glutamate [RHEA:24801]
  L-valine + 2-oxoglutarate = 3-methyl-2-oxobutanoate + L-glutamate [RHEA:24813]
